A KEGG organism pathway
Organism: Streptomyces bingchenggensis (Prokaryotes > Bacteria > Actinomycetota > Streptomyces)
The steps and any description are KEGG's general ones. This genome's genes are matched to them by orthology.

Reaction sequence 1:
(1) Sulfate <=> Adenylyl sulfate. ATP + Sulfate <=> Diphosphate + Adenylyl sulfate (R00529, EC 2.7.7.4). Catalysed by sulfate adenylyltransferase subunit 1: SBI_03015; sulfate adenylyltransferase subunit 2: SBI_03014.
(2) Adenylyl sulfate => 3'-Phosphoadenylyl sulfate. ATP + Adenylyl sulfate <=> ADP + 3'-Phosphoadenylyl sulfate (R00509, EC 2.7.1.25). Catalysed by adenylylsulfate kinase: SBI_03013.
(3) 3'-Phosphoadenylyl sulfate => Sulfite. Thioredoxin + 3'-Phosphoadenylyl sulfate <=> Thioredoxin disulfide + Sulfite + Adenosine 3',5'-bisphosphate (R02021, EC 1.8.4.8). Catalysed by phosphoadenosine phosphosulfate reductase: SBI_03012.
(4) Sulfite <=> Hydrogen sulfide. Hydrogen sulfide + 3 NADP+ + 3 H2O <=> Sulfite + 3 NADPH + 3 H+ (R00858, EC 1.8.1.2). Catalysed by sulfite reductase (NADPH) flavoprotein alpha-component: SBI_03241. Alternatively: Hydrogen sulfide + 6 Oxidized ferredoxin + 3 H2O <=> Sulfite + 6 Reduced ferredoxin + 6 H+ (R00859, EC 1.8.7.1). Catalysed by sulfite reductase (ferredoxin): SBI_03010.

Further reactions:
* Thiosulfate => Tetrathionate. 2 Thiosulfate + Decylubiquinone <=> Tetrathionate + Decylubiquinol (R07177, EC 1.8.5.2). Catalysed by thiosulfate dehydrogenase (quinone) large subunit: SBI_04788, SBI_06295.
* O-Succinyl-L-homoserine + Hydrogen sulfide => Succinate + L-Homocysteine. O-Succinyl-L-homoserine + Hydrogen sulfide <=> L-Homocysteine + Succinate (R01288, EC 2.5.1.48). Catalysed by cystathionine gamma-synthase: SBI_04277.
* Thiosulfate => Sulfite. Thiosulfate + Cyanide ion <=> Sulfite + Thiocyanate (R01931, EC 2.8.1.1). Catalysed by thiosulfate/3-mercaptopyruvate sulfurtransferase: sseB (SBI_03275), cysA (SBI_05058).
* Alkanesulfonate => Sulfite. Alkanesulfonate + Reduced FMN + Oxygen <=> Aldehyde + FMN + Sulfite + H2O (R07210, EC 1.14.14.5). Catalysed by FMN reductase: SBI_00957, SBI_00999, SBI_01015, SBI_01516; alkanesulfonate monooxygenase: SBI_01014.
* Methanesulfonic acid => Sulfite. Methanesulfonic acid + Reduced FMN + Oxygen <=> FMN + Sulfite + H2O + Formaldehyde (R10206, EC 1.14.14.34, 1.14.14.5). Catalysed by FMN reductase: SBI_00957, SBI_00999, SBI_01015, SBI_01516; alkanesulfonate monooxygenase: SBI_01014.

Other genes on the map:
* SBI_02250: putative ABC transporter permease protein [K15554]
* SBI_02251: ABC transporter ATP-binding protein [K15555; EC 7.6.2.14]
* SBI_02252: putative sulfonate-binding protein precursor [K15553]
* SBI_03016: ABC-type sulfate transporter periplasmic binding protein [K15553]
* SBI_03017: putative ABC-type sulfate transporter ATP-binding protein [K15555; EC 7.6.2.14]
* SBI_03018: transport system integral membrane protein [K15554]
* SBI_06817: ABC transporter ATP-binding protein [K15555; EC 7.6.2.14]
* SBI_06818: ABC transporter permease protein [K15554]
* SBI_06819: ABC transporter substrate-binding protein [K15553]
* SBI_09462: putative sulfonate ABC transporter, sulfonate-binding protein [K15553]
* SBI_09463: ABC transporter related protein [K15555; EC 7.6.2.14]
* SBI_09464: binding-protein-dependent transport systems inner membrane component [K15554]

Compounds on the reference map, across all species:
Acetate; Succinate; 3'-Phosphoadenylyl sulfate; Adenosine 3',5'-bisphosphate; Sulfate; L-Serine; L-Methionine; Acetaldehyde; Sulfur; Sulfite; L-Cysteine; L-Homocysteine; Propanoate; Adenylyl sulfate; Taurine; L-Homoserine; Hydrogen sulfide; Thiosulfate; Methanethiol; Acrylic acid; Dimethyl sulfide; Propenoyl-CoA; O-Acetyl-L-serine; 3-Hydroxypropanoate; O-Succinyl-L-homoserine; 4-Methylthio-2-oxobutanoic acid; Trithionate; Tetrathionate; S-Methyl-L-methionine; 2-(Methylthio)ethanesulfonate; S,S-Dimethyl-beta-propiothetin; 3-(Methylthio)propanoate; Dimethyl sulfone; Dimethyl sulfoxide; Methanesulfonic acid; Alkanesulfonate; S-Sulfanylglutathione; Polysulfide; 3-(Methylthio)propanoyl-CoA; 3-(Methylthio)acryloyl-CoA; (2R)-2-Hydroxy-4-(methylsulfanyl)butanoate; (2R)-4-(Dimethylsulfaniumyl)-2-hydroxybutanoate; Protein-trisulfide; 3-Aminopropyl(dimethyl)sulfanium; 3-Dimethylsulfoniopropionaldehyde

The pathway described above: Sulfur metabolism - Streptomyces bingchenggensis
KEGG pathway sbh00920
Class: Metabolism > Energy metabolism

Sulfur is an essential element for life and the metabolism of organic sulfur compounds plays an important role in the global sulfur cycle. Sulfur occurs in various oxidation states ranging from +6 in sulfate to -2 in sulfide (H2S). Sulfate reduction can occur in both an energy consuming assimilatory pathway and an energy producing dissimilatory pathway. The assimilatory pathway, which is found in a wide range of organisms, produces reduced sulfur compounds for the biosynthesis of S-containing amino acids and does not lead to direct excretion of sulfide. In the dissimilatory pathway, which is restricted to obligatory anaerobic bacterial and archaeal lineages, sulfate (or sulfur) is the terminal electron acceptor of the respiratory chain producing large quantities of inorganic sulfide. Both pathways start from the activation of sulfate by reaction with ATP to form adenylyl sulfate (APS). In the assimilatory pathway APS is converted to 3'-phosphoadenylyl sulfate (PAPS) and then reduced to sulfite, and sulfite is further reduced to sulfide by the assimilatory sulfite reductase. In the dissimilatory pathway APS is directly reduced to sulfite, and sulfite is further reduced to sulfide by the dissimilatory sulfite reductase. The capacity for oxidation of sulfur is quite widespread among bacteria and archaea, comprising phototrophs and chemolithoautotrophs. The SOX (sulfur-oxidation) system is a well-known sulfur oxidation pathway and is found in both photosynthetic and non-photosynthetic sulfur-oxidizing bacteria. Green sulfur bacteria and purple sulfur bacteria carry out anoxygenic photosynthesis with reduced sulfur compounds such as sulfide and elemental sulfur, as well as thiosulfate (in some species with the SOX system), as the electron donor for photoautotrophic growth. In some chemolithoautotrophic sulfur oxidizers (such as Thiobacillus denitrificans), it has been suggested that dissimilatory sulfur reduction enzymes operate in the reverse direction, forming a sulfur oxidation pathway from sulfite to APS and then to sulfate.

Modules complete in this genome:
* Assimilatory sulfate reduction, sulfate => H2S (M00176)

Related pathways:
* Glycine, serine and threonine metabolism; Cysteine and methionine metabolism; Propanoate metabolism; Methane metabolism; Other carbon fixation pathways
